Carbohydrate-active enzymes of one genome, by CAZy family (locus or protein name [GenBank protein]).
Glycoside Hydrolases (GH) in 55 proteins; GlycosylTransferases (GT) in 54 proteins; Carbohydrate Esterases (CE) in 6 proteins; Carbohydrate-Binding Modules (CBM) in 12 proteins

GH2
  N0B40_09060 [UWX62429.1]
GH3
  N0B40_02500 [UWX61152.1]
  N0B40_07260 (BglX) [UWX62082.1]
  N0B40_03505 (BglX) [UWX61349.1]
  N0B40_04120 [UWX61468.1]
  N0B40_02690 [UWX61188.1]
  N0B40_13005 [UWX59325.1]
GH5+CBM13
  N0B40_04155 [UWX61475.1]
GH5+CBM6
  N0B40_03615 [UWX61370.1]
GH10
  N0B40_04180 [UWX61480.1]
GH13
  N0B40_08425 [UWX62305.1]
  N0B40_01350 [UWX60925.1]
  N0B40_19850 [UWX60628.1]
  N0B40_18795 [UWX60427.1]
GH16
  N0B40_07255 [UWX62081.1]
GH18
  N0B40_14525 [UWX59622.1]
  N0B40_14530 [UWX59623.1]
GH18+CE4+GT2
  N0B40_10110 [UWX62627.1]
GH20
  N0B40_09110 [UWX62438.1]
GH23
  N0B40_10750 [UWX58920.1]
GH25
  N0B40_19405 [UWX60543.1]
GH29
  N0B40_07475 [UWX62123.1]
  N0B40_02685 [UWX61187.1]
GH30
  N0B40_04110 [UWX61466.1]
  N0B40_07265 [UWX62083.1]
  N0B40_07250 [UWX62080.1]
GH37
  N0B40_19590 [UWX60577.1]
GH43
  N0B40_04185 [UWX61481.1]
  N0B40_13250 [UWX59374.1]
GH43+CBM6
  N0B40_04095 [UWX61463.1]
GH43+CBM91
  N0B40_04080 [UWX61460.1]
  N0B40_04085 [UWX61461.1]
GH51
  N0B40_04125 [UWX61469.1]
GH67
  N0B40_04190 [UWX61482.1]
GH73+CBM50+CBM50
  N0B40_01315 [UWX60918.1]
GH92
  N0B40_00910 [UWX60839.1]
  N0B40_14515 [UWX59620.1]
  N0B40_12935 [UWX59311.1]
  N0B40_14540 [UWX59625.1]
GH97
  N0B40_04100 [UWX61464.1]
  N0B40_08430 [UWX62306.1]
GH99
  N0B40_18340 [UWX60345.1]
GH109
  N0B40_02575 [UWX61167.1]
GH115
  N0B40_04105 [UWX61465.1]
GH125
  N0B40_14535 [UWX59624.1]
GH130
  N0B40_03235 [UWX61296.1]
  N0B40_14545 [UWX59626.1]
GH144
  N0B40_03495 [UWX61347.1]
GH146
  N0B40_04165 [UWX61477.1]
GH171
  N0B40_01460 [UWX60947.1]
GHnc
  N0B40_13130 [UWX59350.1]
  N0B40_11590 [UWX59081.1]
GT1
  N0B40_13180 [UWX59360.1]
GT1+GT1
  N0B40_02360 [UWX61124.1]
GT2
  N0B40_03010 [UWX61252.1]
  N0B40_05420 [UWX61720.1]
  N0B40_09395 [UWX62493.1]
  N0B40_11075 [UWX62669.1]
  N0B40_04985 [UWX61634.1]
  N0B40_04305 [UWX61504.1]
  N0B40_14055 [UWX59530.1]
  N0B40_14450 [UWX59608.1]
  N0B40_14020 [UWX59523.1]
  N0B40_14110 [UWX59541.1]
  N0B40_17615 [UWX60213.1]
  N0B40_18000 [UWX60278.1]
  N0B40_13995 (fragment) [UWX59518.1]
  N0B40_17480 [UWX60186.1]
  N0B40_18040 [UWX60286.1]
  N0B40_18170 [UWX60312.1]
  N0B40_14050 [UWX59529.1]
  N0B40_10380 [UWX58853.1]
GT4
  N0B40_00665 [UWX60794.1]
  N0B40_06615 [UWX61955.1]
  N0B40_04315 [UWX61506.1]
  N0B40_03230 [UWX61295.1]
  N0B40_04700 [UWX61578.1]
  N0B40_04300 [UWX61503.1]
  N0B40_13010 (BshA) [UWX59326.1]
  N0B40_14115 [UWX59542.1]
  N0B40_14005 [UWX59520.1]
  N0B40_18030 [UWX60284.1]
  N0B40_15775 [UWX59865.1]
  N0B40_00595 [UWX60781.1]
  N0B40_14045 (fragment) [UWX59528.1]
  N0B40_00610 [UWX60784.1]
  N0B40_18020 [UWX60282.1]
  N0B40_14135 [UWX59546.1]
GT5
  N0B40_04940 [UWX61625.1]
  N0B40_11430 (fragment) [UWX59053.1]
GT14
  N0B40_01490 [UWX60953.1]
  N0B40_09990 [UWX62604.1]
GT19
  N0B40_18335 (LpxB) [UWX60344.1]
GT28
  N0B40_16310 (MurG) [UWX59964.1]
GT30
  N0B40_18160 [UWX60310.1]
GT35
  N0B40_11500 (GlgP) [UWX59063.1]
GT51
  N0B40_03335 (MtgA) [UWX61315.1]
  N0B40_14900 [UWX59697.1]
GT119
  N0B40_16315 [UWX59965.1]
  N0B40_14800 (RodA) [UWX59677.1]
GT122
  N0B40_17590 [UWX60208.1]
GT133
  N0B40_00590 [UWX60780.1]
GTnc
  N0B40_01570 [UWX60967.1]
  N0B40_13980 [UWX59515.1]
  N0B40_14010 [UWX59521.1]
CE4
  N0B40_17505 [UWX60191.1]
CE11
  N0B40_00735 [UWX60807.1]
CE14
  N0B40_18225 (Bshb1) [UWX60323.1]
CE20
  N0B40_04170 [UWX61478.1]
CBM20+CBM20+GH77
  N0B40_13065 [UWX59337.1]
CBM48+CEnc
  N0B40_02790 [UWX61208.1]
CBM48+GH13
  N0B40_04930 (GlgB) [UWX61623.1]
CBM50+CBM50+CBM50
  N0B40_13885 [UWX59496.1]
CBM98+CBM48+GH13
  N0B40_16905 [UWX60072.1]

Together, these records describe Chryseobacterium oranimense 33-M-3.